Target: Spdl1
Organism: Rattus norvegicus (translated from human by orthology)
Evidence: text mining, prediction, high-throughput screens or automatic expansion of pathway diagrams; not curated as such by hand
Identifier: Q3KR99
Protein name: Protein Spindly

Text-mined or predicted regulation:
E2f4 regulates transcription of Spdl1 [HTRIdb, PAZAR, DoRothEA confidence D; PMID 17531812]
Transcription factors without a cited paper, each regulates transcription of Spdl1: A0A8I5ZMQ8, Ets1 [PAZAR, DoRothEA confidence D]; A6HJD2 [ENCODE-proximal]; A6IXY6, A6K2T4, A6KID6, Cebpb, Ep300, Foxa1, Gtf2f1, Max, Myc, Rad21, Smc3, Sp1, Tfap2a, Tfap2c [ENCODE-distal]; A6JMJ5 [ENCODE-proximal, HOCOMOCO, JASPAR, ReMap, DoRothEA confidence C]